A KEGG organism pathway
Organism: Streptomyces koelreuteriae (Prokaryotes > Bacteria > Actinomycetota > Streptomyces)
The steps and any description are KEGG's general ones. This genome's genes are matched to them by orthology.

Reactions
  UDP-glucose => UDP-glucuronate. UDP-glucose + H2O + 2 NAD+ <=> UDP-glucuronate + 2 NADH + 2 H+ (R00286, EC 1.1.1.22). Catalysed by UDPglucose 6-dehydrogenase: KJK29_02570, KJK29_22755.
  beta-D-Glucuronoside => D-Glucuronate. H2O + beta-D-Glucuronoside <=> D-Glucuronate + Alcohol (R01478, EC 3.2.1.31). Catalysed by beta-glucuronidase: KJK29_33765.
  L-Gulonate <=> L-Gulono-1,4-lactone. L-Gulono-1,4-lactone + H2O <=> L-Gulonate (R02933, EC 3.1.1.17). Catalysed by gluconolactonase: KJK29_21550.
  L-Galactose => L-Galactono-1,4-lactone. L-Galactose + NAD+ <=> L-Galactono-1,4-lactone + NADH + H+ (R07675, EC 1.1.1.122). Catalysed by D-threo-aldose 1-dehydrogenase: KJK29_03300.
  D-Glucuronolactone <=> D-Glucarate. D-Glucuronolactone + NAD+ + 2 H2O <=> D-Glucarate + NADH + H+ (R02957, EC 1.2.1.3). Catalysed by aldehyde dehydrogenase (NAD+): KJK29_12810, KJK29_16235, KJK29_27105, KJK29_30750, KJK29_36535.
  D-Glucarate <=> 5-Dehydro-4-deoxy-D-glucarate. D-Glucarate <=> 5-Dehydro-4-deoxy-D-glucarate + H2O (R02752, EC 4.2.1.40). Catalysed by glucarate dehydratase: gudD (KJK29_10625), KJK29_25745, KJK29_34935.
  5-Dehydro-4-deoxy-D-glucarate <=> 2,5-Dioxopentanoate. 5-Dehydro-4-deoxy-D-glucarate <=> 2,5-Dioxopentanoate + H2O + CO2 (R02279, EC 4.2.1.41). Catalysed by 5-dehydro-4-deoxyglucarate dehydratase: KJK29_25740, KJK29_29690, KJK29_34940.
  2,5-Dioxopentanoate <=> 2-Oxoglutarate. 2,5-Dioxopentanoate + NADP+ + H2O <=> 2-Oxoglutarate + NADPH + H+ (R00264, EC 1.2.1.3). Catalysed by aldehyde dehydrogenase (NAD+): KJK29_12810, KJK29_16235, KJK29_27105, KJK29_30750, KJK29_36535.
  5-Dehydro-4-deoxy-D-glucarate <=> 2-Hydroxy-3-oxopropanoate + Pyruvate. 5-Dehydro-4-deoxy-D-glucarate <=> Pyruvate + 2-Hydroxy-3-oxopropanoate (R02754, EC 4.1.2.20). Catalysed by 2-dehydro-3-deoxyglucarate aldolase: KJK29_35505, KJK29_36030.
  2-Hydroxy-3-oxopropanoate + Pyruvate <=> 2-Dehydro-3-deoxy-D-glucarate (R03277, EC 4.1.2.20). Catalysed by 2-dehydro-3-deoxyglucarate aldolase: KJK29_35505, KJK29_36030.
  D-Glucarate <=> 2-Dehydro-3-deoxy-D-glucarate. D-Glucarate <=> 2-Dehydro-3-deoxy-D-glucarate + H2O (R08056, EC 4.2.1.40). Catalysed by glucarate dehydratase: gudD, KJK29_25745, KJK29_34935.
  D-Galacturonate => D-Galactaro-1,5-lactone. D-Galacturonate + NAD+ <=> D-Galactaro-1,5-lactone + NADH + H+ (R10841, EC 1.1.1.203). Catalysed by uronate dehydrogenase: KJK29_29685.

This pathway is Ascorbate and aldarate metabolism - Streptomyces koelreuteriae.
KEGG pathway skg00053
Class: Metabolism > Carbohydrate metabolism
